# Linoleic acid metabolism - Boleophthalmus pectinirostris (great blue-spotted mudskipper)
KEGG pathway bpec00591
Organism: Boleophthalmus pectinirostris (great blue-spotted mudskipper) (Eukaryotes > Animals > Fishes > other Teleostei)
Derived from the reference map by orthology, which does not show that the pathway is active here.
Class: Metabolism > Lipid metabolism

[Reactions]
  Phosphatidylcholine => Linoleate. Phosphatidylcholine + H2O <=> 1-Acyl-sn-glycero-3-phosphocholine + Linoleate (R07064, EC 3.1.1.4). Catalysed by secretory phospholipase A2: pla2g12b (110157078), pla2g3 (110157367), pla2g1b (110163308), 110163309, pla2g12a (110165394), 110166388, pla2g10 (110169765), 110173867; phospholipase B1, membrane-associated: plb1 (110153648), 110156767; cytosolic phospholipase A2: 110162475, pla2g4ab (110167951), 110169133; calcium-independent phospholipase A2: pla2g6 (110168247); HRAS-like suppressor 3: 110155599, 110158934, plaat1l (110167086).
  Linoleate => 9(10)-EpOME. Linoleate + Oxygen + NADPH + H+ <=> 9(10)-EpOME + NADP+ + H2O (R07055, EC 1.14.14.1). Catalysed by cytochrome P450 family 2 subfamily J: 110173990; cytochrome P450 family 3 subfamily A: 110156796, 110158274.
  Linoleate => 12(13)-EpOME. Linoleate + Oxygen + NADPH + H+ <=> 12(13)-EpOME + NADP+ + H2O (R07056, EC 1.14.14.1). Catalysed by cytochrome P450 family 2 subfamily J: 110173990; cytochrome P450 family 3 subfamily A: 110156796, 110158274.
